# Phosphotransferase system (PTS) - Sanguibacter sp. HDW7
KEGG pathway sanw02060
Organism: Sanguibacter sp. HDW7 (Prokaryotes > Bacteria > Actinomycetota > Sanguibacter)
The steps and any description are KEGG's general ones. This genome's genes are matched to them by orthology.
Class: Environmental Information Processing > Membrane transport

[Interactions and regulation (reference wiring, genes placed by orthology)]
ptsP activates G7063_11530 [ptsH] by phosphorylation.
G7063_11530 [ptsH] activates G7063_11560 [crr] and G7063_11540 [nagE] by phosphorylation.
G7063_11560 [crr] is linked to D-Glucose 6-phosphate (relation type not given).
G7063_11540 [nagE] is linked to N-Acetyl-D-glucosamine 6-phosphate (relation type not given).
G7063_11560 [crr] is linked to Maltose 6'-phosphate/D-Glucose 6-phosphate (relation type not given).
G7063_11560 [crr] is linked to Arbutin 6-phosphate/Salicin 6-phosphate/6-Phospho-beta-D-glucosyl-(1,4)-D-glucose (relation type not given).
G7063_11560 [crr] is linked to N-Acetylmuramic acid 6-phosphate (relation type not given).
G7063_11560 [crr] is linked to alpha,alpha'-Trehalose 6-phosphate (relation type not given).
G7063_11530 [ptsH] activates G7063_02400 [fruA]/G7063_02395 [fruB] by phosphorylation.
D-Glucose is linked to G7063_11560 [crr] (relation type not given).
pfkB/G7063_02070 [fruK] is linked to beta-D-Fructose 1,6-bisphosphate (relation type not given).
N-Acetyl-D-glucosamine is linked to G7063_11540 [nagE] (relation type not given).
Maltose/D-Glucose is linked to G7063_11560 [crr] (relation type not given).
Arbutin/Salicin/Cellobiose is linked to G7063_11560 [crr] (relation type not given).
alpha,alpha-Trehalose is linked to G7063_11560 [crr] (relation type not given).
N-Acetylmuramate is linked to G7063_11560 [crr] (relation type not given).

[Genes]
ptsP (G7063_11535): phosphoenolpyruvate--protein phosphotransferase [K08483; EC 2.7.3.9]
G7063_11530: HPr family phosphocarrier protein [K02784]
G7063_11560: PTS glucose transporter subunit IIA [K02777; EC 2.7.1.-]
G7063_11540: PTS transporter subunit EIIC [K02804; EC 2.7.1.193]
G7063_02400: PTS fructose transporter subunit IIBC [K02770; EC 2.7.1.202]
G7063_02395: PTS sugar transporter subunit IIA [K02768; EC 2.7.1.202]
G7063_02070: phosphofructokinase [K00882; EC 2.7.1.56]
pfkB (G7063_02390): 1-phosphofructokinase [K00882; EC 2.7.1.56]
